D-ribose degradation in Actinoplanes missouriensis 431

Class: Carbohydrate metabolism. Proteins placed by automatic annotation (unreviewed entries).

Sub-pathway: D-ribose 5-phosphate from beta-D-ribopyranose
Step 2 of 2: ribokinase (EC 2.7.1.15). Genes: rbsK (AMIS_71550, I0HH88)
  D-ribose + ATP = D-ribose 5-phosphate + ADP + H(+) [RHEA:13697]
